Protoheme biosynthesis in Echeneis naucrates

Class: Porphyrin-containing compound metabolism. Proteins placed by automatic annotation (unreviewed entries).

Sub-pathway: protoheme from protoporphyrin-IX
Step 1 of 1: protoporphyrin ferrochelatase (EC 4.98.1.1). Genes: fech (A0A665VY64)
  heme b + 2 H(+) = protoporphyrin IX + Fe(2+) [RHEA:22584]
